L-lysine degradation via saccharopine pathway in Cardiobacterium hominis ATCC 15826

Class: Amino-acid degradation. Proteins placed by automatic annotation (unreviewed entries).

Sub-pathway: glutaryl-CoA from L-lysine
Step 6 of 6: dihydrolipoyllysine-residue succinyltransferase (EC 2.3.1.61). Genes: sucB (HMPREF0198_0733, C8N8B9)
  N(6)-[(R)-dihydrolipoyl]-L-lysyl-[protein] + succinyl-CoA = N(6)-[(R)-S(8)-succinyldihydrolipoyl]-L-lysyl-[protein] + CoA [RHEA:15213]
